Methylglyoxal Metabolism in Kyrpidia tusciae DSM 2912
Subsystem of EMBL GEMs Kyrpidia tusciae DSM 2912, a genome-scale metabolic model of Kyrpidia tusciae DSM 2912. It holds 3 reactions and 4 genes.
The model file names no subsystems; reactions are grouped by the subsystem or pathway that their identifiers have in BiGG, VMH, KEGG or MetaCyc, so a group may be only a fragment of its pathway.

1. Hydroxyacylglutathione hydrolase (GLYOX), EC 3.1.2.6
   H2O + (R)-S-Lactoylglutathione -> Reduced glutathione + H+ + D-Lactate  (cytosol)
   Genes: WP_013074566.1 or WP_013076240.1

2. Methylglyoxal synthase (MGSA), EC 4.2.3.3
   Dihydroxyacetone phosphate -> Methylglyoxal + Phosphate  (cytosol)
   Genes: WP_013077196.1 (can also be spontaneous)

3. Aldose reductase (methylglyoxal) (ALR2), EC 1.1.1.-
   H+ + Methylglyoxal + NADPH -> Acetol + NADP+  (cytosol)
   Genes: WP_013074403.1